EMBL GEMs Tardiphaga robiniae Vaf 07: Lipopolysaccharide Biosynthesis / Recycling
Organism: Tardiphaga robiniae Vaf 07
29 reactions and 22 genes.
The model file names no subsystems; reactions are grouped by the subsystem or pathway that their identifiers have in BiGG, VMH, KEGG or MetaCyc, so a group may be only a fragment of its pathway.

reaction | equation | compartment | EC | gene rule | PMID
KDOPS: 3-deoxy -D-manno-octulosonic -acid 8-phosphate synthase | D-Arabinose 5-phosphate + H2O + Phosphoenolpyruvate → 3-Deoxy-D-manno-octulosonate 8-phosphate + Phosphate | cytosol | 2.5.1.55 | WP_068730953.1 | -
KDOPP: 3-deoxy-manno-octulosonate-8-phosphatase | H2O + 3-Deoxy-D-manno-octulosonate 8-phosphate → 3-Deoxy-D-manno-2-octulosonate + Phosphate | cytosol | 3.1.3.45 | - | -
KDOCT2: 3-deoxy-manno-octulosonate cytidylyltransferase | CTP + 3-Deoxy-D-manno-2-octulosonate → CMP-3-deoxy-D-manno-octulosonate + Diphosphate | cytosol | 2.7.7.38 | WP_068736204.1 | -
MOAT: 3-deoxy-D-manno-octulosonic acid transferase | CMP-3-deoxy-D-manno-octulosonate + 2,3,2'3'-Tetrakis(beta-hydroxymyristoyl)-D-glucosaminyl-1,6-beta-D-glucosamine 1,4'-bisphosphate → CMP + H+ + KDO-lipid IV(A) | cytosol | 2.4.99.12 | WP_068733800.1 | -
MOAT2: 3-deoxy-D-manno-octulosonic acid transferase | CMP-3-deoxy-D-manno-octulosonate + KDO-lipid IV(A) → CMP + H+ + KDO(2)-lipid IV(A) | cytosol | 2.4.99.13 | WP_068733800.1 | -
EDTXS1: Endotoxin Synthesis (lauroyl transferase) | Dodecanoyl-ACP (n-C12:0ACP) + KDO(2)-lipid IV(A) → Acyl carrier protein + KDO(2)-lipid IV(A) with laurate | cytosol | 2.3.1.241 | WP_068730587.1 | -
UAGAAT: UDP-N-acetylglucosamine acyltransferase | (R)-3-Hydroxytetradecanoyl-[acyl-carrier protein] + UDP-N-acetyl-D-glucosamine ⇌ Acyl carrier protein + UDP-3-O-(3-hydroxytetradecanoyl)-N-acetylglucosamine | cytosol | 2.3.1.129 | WP_068730856.1 or (WP_006020277.1 and WP_068730856.1) | -
UHGADA: UDP-3-O-acetylglucosamine deacetylase | H2O + UDP-3-O-(3-hydroxytetradecanoyl)-N-acetylglucosamine → Acetate + UDP-3-O-(3-hydroxytetradecanoyl)-D-glucosamine | cytosol | 3.5.1.108 | WP_068734081.1 | -
U23GAAT: UDP-3-O-(3-hydroxymyristoyl)glucosamine acyltransferase | (R)-3-Hydroxytetradecanoyl-[acyl-carrier protein] + UDP-3-O-(3-hydroxytetradecanoyl)-D-glucosamine → Acyl carrier protein + H+ + UDP-2,3-bis(3-hydroxytetradecanoyl)glucosamine | cytosol | 2.3.1.191 | WP_068730862.1 or WP_068730944.1 | -
LPADSS: Lipid A disaccaride synthase | 2,3-Bis(3-hydroxytetradecanoyl)-beta-D-glucosaminyl 1-phosphate + UDP-2,3-bis(3-hydroxytetradecanoyl)glucosamine → H+ + Lipid A Disaccharide + UDP | cytosol | 2.4.1.182 | WP_068730854.1 | -
TDSK: Tetraacyldisaccharide 4'kinase | ATP + Lipid A Disaccharide → ADP + H+ + 2,3,2'3'-Tetrakis(beta-hydroxymyristoyl)-D-glucosaminyl-1,6-beta-D-glucosamine 1,4'-bisphosphate | cytosol | 2.7.1.130 | WP_068733802.1 | -
USHD: UDP-sugar hydrolase | H2O + UDP-2,3-bis(3-hydroxytetradecanoyl)glucosamine → 2 H+ + 2,3-Bis(3-hydroxytetradecanoyl)-beta-D-glucosaminyl 1-phosphate + UMP | cytosol | 3.6.1.54 | WP_068735560.1 | -
EDTXS2: Endotoxin Synthesis (myristoyl transferase) | KDO(2)-lipid IV(A) with laurate + Myristoyl-ACP (n-C14:0ACP) → Acyl carrier protein + KDO(2)-lipid (A) | cytosol | 2.3.1.243 | - | -
HEPT1: Heptosyltransferase I (LPS core synthesis) | ADP-L-glycero-D-manno-heptose + KDO(2)-lipid (A) → ADP + H+ + Heptosyl-kdo2-lipidA | cytosol | 2.4 | - | -
HEPT2: Heptosyltransferase II (LPS core synthesis) | ADP-L-glycero-D-manno-heptose + Heptosyl-kdo2-lipidA → ADP + H+ + Heptosyl-heptosyl-kdo2-lipidA | cytosol | 2 | WP_068738154.1 | -
GLCTR4: Glucosyltransferase (LPS core synthesis) (glucosyl-(1->4Hep1)-heptosyl-(1->3)-heptosyl-(1->5)-kdo2-lipidA) | Heptosyl-heptosyl-kdo2-lipidA + UDPglucose → H+ + UDP + Glucosyl-heptosyl-heptosyl-kdo2-lipidA | cytosol | - | - | -
HEPT5: Heptosyltransferase (LPS core synthesis) (heptosyl-(1->3Hep2)-glucosyl-(1->4Hep1)-heptosyl-(1->3)-heptosyl-(1->5)-kdo2-lipidA) | ADP-L-glycero-D-manno-heptose + Glucosyl-heptosyl-heptosyl-kdo2-lipidA → ADP + H+ + Heptosyl-glucosyl-heptosyl-heptosyl-kdo2-lipidA | cytosol | - | - | -
GM1LIPAabcpp: Geobacter metallireucens modelified lipid A transport via ABC system (periplasm) | ATP [cytosol] + H2O [cytosol] + Heptosyl-glucosyl-heptosyl-heptosyl-kdo2-lipidA [cytosol] → ADP [cytosol] + H+ [cytosol] + Phosphate [cytosol] + Heptosyl-glucosyl-heptosyl-heptosyl-kdo2-lipidA [periplasm] | several | - | WP_068738161.1 | -
LA4NTGM1pp: 4-amino-4-deoxy-L-arabinotransferase (LPS lipid A modification, periplasmic face of membrane)) | Undecaprenyl phosphate-4-amino-4-deoxy-L-arabinose + Heptosyl-glucosyl-heptosyl-heptosyl-kdo2-lipidA → Undecaprenyl phosphate + 4-Amino-4-deoxy-L-arabinose modified core oligosaccharide lipid A (G. metallireducens, variant 1) | periplasm | - | WP_068736463.1 | -
GM1LIPAabctex: G. metallireducens core lipid A transport via ABC system (periplasm to extracellular) | ATP [cytosol] + H2O [cytosol] + 4-Amino-4-deoxy-L-arabinose modified core oligosaccharide lipid A (G. metallireducens, variant 1) [periplasm] → ADP [cytosol] + H+ [cytosol] + Phosphate [cytosol] + 4-Amino-4-deoxy-L-arabinose modified core oligosaccharide lipid A (G. metallireducens, variant 1) [extracellular space] | several | - | - | -
UDCPPtppi: Undecaprenyl phosphate transport (cytoplasm to periplasm) | Undecaprenyl phosphate [periplasm] → Undecaprenyl phosphate [cytosol] | several | - | - | -
S7PI: Sedoheptulose 7-phosphate isomerase | Sedoheptulose 7-phosphate → D-Glycero-D-manno-heptose 7-phosphate | cytosol | 5.3.1.28 | WP_068738245.1 | -
GMHEPK: D-glycero-D-manno-heptose 7-phosphate kinase | ATP + D-Glycero-D-manno-heptose 7-phosphate → ADP + D-Glycero-D-manno-heptose 1,7-bisphosphate + H+ | cytosol | - | WP_068738150.1 or WP_068738298.1 | -
GMHEPPA: D-glycero-D-manno-heptose 1,7-bisphosphate phosphatase | D-Glycero-D-manno-heptose 1,7-bisphosphate + H2O → D-Glycero-D-manno-heptose 1-phosphate + Phosphate | cytosol | - | WP_068738156.1 | -
GMHEPAT: D-glycero-D-manno-hepose 1-phosphate adenyltransferase | ATP + D-Glycero-D-manno-heptose 1-phosphate + H+ → ADP-D-glycero-D-manno-heptose + Diphosphate | cytosol | 2.7.7.70 | WP_068738150.1 or WP_068738298.1 | -
AGMHE: ADP-D-glycero-D-manno-heptose epimerase | ADP-D-glycero-D-manno-heptose → ADP-L-glycero-D-manno-heptose | cytosol | 5.1.3.20 | WP_068738152.1 | -
UDPGDC: UDP-glucuronate C-4'' decarboxylase | NAD+ + UDP-D-glucuronate → CO2 + NADH + UDP-4-keto-pyranose | cytosol | 1.1.1.305 | WP_068731409.1 | -
UDPKAAT: UDP-4''-ketopentose:UDP-4-amino-4-deoxy-L-arabinose aminotransferase | L-Glutamate + UDP-4-keto-pyranose ⇌ 2-Oxoglutarate + Uridine 5''-diphospho-{beta}-4-deoxy-4-amino-L-arabinose | cytosol | 2.6.1.87 | WP_068737787.1 | -
ULA4Ntppi: Transport (cytoplasm to periplasm) | Undecaprenyl phosphate-4-amino-4-deoxy-L-arabinose [cytosol] → Undecaprenyl phosphate-4-amino-4-deoxy-L-arabinose [periplasm] | several | - | - | -